altered nucleotide excision repair pathway
Canis lupus familiaris, Rat Genome Database Pathway Ontology annotations

A nucleotide excision repair pathway that deviates from what its normal course should be. Defects in this repair pathway have been associated with cancer and premature aging.

Identifier: PW:0001359
Parent terms: is a nucleotide excision repair pathway; is a altered single-strand DNA repair pathway
Evidence codes: ISO sequence orthology

Genes annotated directly (9):
- DDB1 (damage specific DNA binding protein 1): ISO PMID:22824526
- ERCC2 (ERCC excision repair 2, TFIIH core complex helicase subunit): ISO PMID:22824526
- ERCC3 (ERCC excision repair 3, TFIIH core complex helicase subunit): ISO PMID:22824526
- ERCC4 (ERCC excision repair 4, endonuclease catalytic subunit): ISO PMID:22824526; ISO PMID:24004570
- ERCC5 (ERCC excision repair 5, endonuclease): ISO PMID:22824526
- ERCC6 (ERCC excision repair 6, chromatin remodeling factor): ISO PMID:22824526
- ERCC8 (ERCC excision repair 8, CSA ubiquitin ligase complex subunit): ISO PMID:22824526
- XPA (XPA, DNA damage recognition and repair factor): ISO PMID:22824526
- XPC (XPC complex subunit, DNA damage recognition and repair factor): ISO PMID:22824526
